A KEGG organism pathway
Organism: Agrococcus sp. SGAir0287 (Prokaryotes > Bacteria > Actinomycetota > Agrococcus)
Genes are placed on KEGG's reference pathway by orthology. The organism may not use every step.

Reactions:
UDP-glucose => UDP-glucuronate. UDP-glucose + H2O + 2 NAD+ <=> UDP-glucuronate + 2 NADH + 2 H+ (R00286, EC 1.1.1.22). Catalysed by UDPglucose 6-dehydrogenase: C1N71_03645.
L-Gulonate <=> L-Gulono-1,4-lactone. L-Gulono-1,4-lactone + H2O <=> L-Gulonate (R02933, EC 3.1.1.17). Catalysed by gluconolactonase: C1N71_03900.
Ascorbate => L-Ascorbate 6-phosphate. Protein N(pi)-phospho-L-histidine + Ascorbate <=> Protein histidine + L-Ascorbate 6-phosphate (R07671, EC 2.7.1.194). Catalysed by ascorbate PTS system EIIA or EIIAB component: C1N71_03515, C1N71_14070; ascorbate PTS system EIIB component: C1N71_03520, C1N71_14075; ascorbate PTS system EIIC component: C1N71_01045, C1N71_14080.
D-Glucuronolactone <=> D-Glucarate. D-Glucuronolactone + NAD+ + 2 H2O <=> D-Glucarate + NADH + H+ (R02957, EC 1.2.1.3). Catalysed by aldehyde dehydrogenase (NAD+): C1N71_05465.
2,5-Dioxopentanoate <=> 2-Oxoglutarate. 2,5-Dioxopentanoate + NADP+ + H2O <=> 2-Oxoglutarate + NADPH + H+ (R00264, EC 1.2.1.3). Catalysed by aldehyde dehydrogenase (NAD+): C1N71_05465.

Name of this pathway: Ascorbate and aldarate metabolism - Agrococcus sp. SGAir0287
KEGG pathway agg00053
Class: Metabolism > Carbohydrate metabolism
